1,6-anhydro-N-acetylmuramate degradation in Afipia clevelandensis ATCC 49720

Class: Amino-sugar metabolism. Proteins placed by automatic annotation (unreviewed entries).

Member: anhydro-N-acetylmuramic acid kinase (EC 2.7.1.170). Genes: anmK (HMPREF9696_01096, K8PH26)
  1,6-anhydro-N-acetyl-beta-muramate + ATP + H2O = N-acetyl-D-muramate 6-phosphate + ADP + H(+) [RHEA:24952]
